Hydrogen sulfide biosynthesis in Thermosynechococcus sichuanensis E542

Class: Sulfur metabolism. Proteins placed by automatic annotation (unreviewed entries).

Sub-pathway: sulfite from sulfate
Step 1 of 3: sulfate adenylyltransferase (EC 2.7.7.4). Genes: sat (D3A95_00500, A0A3B7MNT8)
  sulfate + ATP + H(+) = adenosine 5'-phosphosulfate + diphosphate [RHEA:18133]
Step 3 of 3: phosphoadenylyl-sulfate reductase (thioredoxin) (EC 1.8.4.8). Genes: cysH (D3A95_12325, A0A3B7MD44)
  [thioredoxin]-disulfide + sulfite + adenosine 3',5'-bisphosphate + 2 H(+) = [thioredoxin]-dithiol + 3'-phosphoadenylyl sulfate [RHEA:11724]
